Organism: Paraburkholderia diazotrophica. Proteins placed by automatic annotation (unreviewed entries).

Sub-pathway: L-kynurenine from L-tryptophan
Step 1 of 2: tryptophan 2,3-dioxygenase (EC 1.13.11.11). Genes: kynA (SAMN05192539_1008129, A0A1H6X9K9)
  L-tryptophan + O2 = N-formyl-L-kynurenine [RHEA:24536]
Step 2 of 2: arylformamidase (EC 3.5.1.9). Genes: kynB (SAMN05192539_1008131, A0A1H6X9N2)
  N-formyl-L-kynurenine + H2O = L-kynurenine + formate + H(+) [RHEA:13009]

Pathway: L-tryptophan degradation via kynurenine pathway (amino-acid degradation) in Paraburkholderia diazotrophica.
